# Protein modification > lipidation > Cys-linked prenylation > type-I protein prenyltransferase heterodimer > subunit alpha

Organism: Petunia axillaris
Source: MapMan bin assignment (PLAZA 5.0)

Genes assigned to this bin (1):
- Peaxi162Scf00375g00059

Identifier: 18.3.2.1.1
Parent bin: Protein modification > lipidation > Cys-linked prenylation > type-I protein prenyltransferase heterodimer
